A KEGG organism pathway
Organism: Echinicola marina (Prokaryotes > Bacteria > Bacteroidota > Echinicola)
Derived from the reference map by orthology, which does not show that the pathway is active here.

Reactions:
L-Glutamate => L-Glutamyl 5-phosphate. ATP + L-Glutamate <=> ADP + L-Glutamyl 5-phosphate (R00239, EC 2.7.2.11). Catalysed by glutamate 5-kinase: proB (KZP23_13655), proB (KZP23_21300).
L-Glutamyl 5-phosphate => L-Glutamate 5-semialdehyde. L-Glutamate 5-semialdehyde + Orthophosphate + NADP+ <=> L-Glutamyl 5-phosphate + NADPH + H+ (R03313, EC 1.2.1.41). Catalysed by glutamate-5-semialdehyde dehydrogenase: KZP23_13660, KZP23_21305.

Name of this pathway: Carbapenem biosynthesis - Echinicola marina
KEGG pathway emai00332
Class: Metabolism > Biosynthesis of other secondary metabolites

Carbapenems are broad-spectrum beta-lactam antibiotics, which are often considered as the antibiotics of last resort. A naturally occurring carbapenem, thienamycin, was first discovered in Streptomyces cattleya. This diagram shows how a simple carbapenem, carbapenem-3-carboxylate, is synthesized from malonyl-CoA and pyrroline-5-carboxylate. For structurally complex carbapenems, such as thienamycin, olivanic acid, epi-thienamycin and carbapenems of the OA-6129 group, uncertainty remains about the mechanism and timing for the inversion of the C-5 carbapenam bridgehead, the desaturation of the C-2/C-3 bond and the attachment of the C-2 and C-6 side chains.
